L-arginine biosynthesis in Antrostomus carolinensis

Class: Amino-acid biosynthesis. Proteins placed by automatic annotation (unreviewed entries).

Sub-pathway: L-arginine from L-ornithine and carbamoyl phosphate
Step 2 of 3: argininosuccinate synthase (EC 6.3.4.5). Genes: N321_06077 (A0A094KTG9)
  L-citrulline + L-aspartate + ATP = 2-(N(omega)-L-arginino)succinate + AMP + diphosphate + H(+) [RHEA:10932]
